Organism: Actinomadura latina. Proteins placed by automatic annotation (unreviewed entries).

Sub-pathway: S-methyl-5-thio-alpha-D-ribose 1-phosphate from S-methyl-5'-thioadenosine (phosphorylase route)
Step 1 of 1: S-methyl-5'-thioadenosine phosphorylase (EC 2.4.2.28). Genes: mtnP (HGB48_22820, A0A846Z722)
  S-methyl-5'-thioadenosine + phosphate = 5-(methylsulfanyl)-alpha-D-ribose 1-phosphate + adenine [RHEA:11852]

Sub-pathway: L-methionine from S-methyl-5-thio-alpha-D-ribose 1-phosphate
Step 1 of 6: S-methyl-5-thioribose-1-phosphate isomerase (EC 5.3.1.23). Genes: mtnA (HGB48_33560, A0A846Z6F0)
  5-(methylsulfanyl)-alpha-D-ribose 1-phosphate = 5-(methylsulfanyl)-D-ribulose 1-phosphate [RHEA:19989]

Pathway: L-methionine biosynthesis via salvage pathway (amino-acid biosynthesis) in Actinomadura latina.
